# Valine, leucine and isoleucine biosynthesis - Brachybacterium halotolerans subsp. kimchii
KEGG pathway bhh00290
Organism: Brachybacterium halotolerans subsp. kimchii (Prokaryotes > Bacteria > Actinomycetota > Brachybacterium)
Derived from the reference map by orthology, which does not show that the pathway is active here.
Class: Metabolism > Amino acid metabolism

## Valine/isoleucine biosynthesis, pyruvate => valine / 2-oxobutanoate => isoleucine (module M00019, complete in this genome)
1) Pyruvate => (S)-2-Acetolactate. (S)-2-Acetolactate + CO2 <=> 2 Pyruvate (R00226, EC 2.2.1.6). Catalysed by acetolactate synthase I/II/III large subunit: Bra3105_00980; acetolactate synthase I/III small subunit: ilvN (Bra3105_00985).
2) (S)-2-Acetolactate <=> 3-Hydroxy-3-methyl-2-oxobutanoic acid (R05071, EC 1.1.1.86). Catalysed by ketol-acid reductoisomerase: ilvC (Bra3105_00990).
3) 3-Hydroxy-3-methyl-2-oxobutanoic acid <=> (R)-2,3-Dihydroxy-3-methylbutanoate. (R)-2,3-Dihydroxy-3-methylbutanoate + NADP+ <=> 3-Hydroxy-3-methyl-2-oxobutanoic acid + NADPH + H+ (R04440, EC 1.1.1.86). Catalysed by ketol-acid reductoisomerase: ilvC.
- Alternative to steps 2-3: (S)-2-Acetolactate => (R)-2,3-Dihydroxy-3-methylbutanoate. (R)-2,3-Dihydroxy-3-methylbutanoate + NADP+ <=> (S)-2-Acetolactate + NADPH + H+ (R04439, EC 1.1.1.86). Catalysed by ketol-acid reductoisomerase: ilvC.
4) (R)-2,3-Dihydroxy-3-methylbutanoate => 3-Methyl-2-oxobutanoic acid. (R)-2,3-Dihydroxy-3-methylbutanoate <=> 3-Methyl-2-oxobutanoic acid + H2O (R04441, EC 4.2.1.9). Catalysed by dihydroxy-acid dehydratase: ilvD (Bra3105_00955), ilvD (Bra3105_06075).
5) 3-Methyl-2-oxobutanoic acid => L-Valine. L-Valine + 2-Oxoglutarate <=> 3-Methyl-2-oxobutanoic acid + L-Glutamate (R01214, EC 2.6.1.42). Catalysed by branched-chain amino acid aminotransferase: Bra3105_01005.
6) New starting compound: 2-Oxobutanoate => (S)-2-Aceto-2-hydroxybutanoate. Pyruvate + 2-Oxobutanoate <=> (S)-2-Aceto-2-hydroxybutanoate + CO2 (R08648, EC 2.2.1.6). Catalysed by acetolactate synthase I/II/III large subunit: Bra3105_00980; acetolactate synthase I/III small subunit: ilvN.
7) (S)-2-Aceto-2-hydroxybutanoate <=> (R)-3-Hydroxy-3-methyl-2-oxopentanoate (R05069, EC 1.1.1.86). Catalysed by ketol-acid reductoisomerase: ilvC.
8) (R)-3-Hydroxy-3-methyl-2-oxopentanoate <=> (R)-2,3-Dihydroxy-3-methylpentanoate. (R)-2,3-Dihydroxy-3-methylpentanoate + NADP+ <=> (R)-3-Hydroxy-3-methyl-2-oxopentanoate + NADPH + H+ (R05068, EC 1.1.1.86). Catalysed by ketol-acid reductoisomerase: ilvC.
9) (R)-2,3-Dihydroxy-3-methylpentanoate => (S)-3-Methyl-2-oxopentanoic acid. (R)-2,3-Dihydroxy-3-methylpentanoate <=> (S)-3-Methyl-2-oxopentanoic acid + H2O (R05070, EC 4.2.1.9). Catalysed by dihydroxy-acid dehydratase: ilvD.
10) (S)-3-Methyl-2-oxopentanoic acid => L-Isoleucine. L-Isoleucine + 2-Oxoglutarate <=> (S)-3-Methyl-2-oxopentanoic acid + L-Glutamate (R02199, EC 2.6.1.42). Catalysed by branched-chain amino acid aminotransferase: Bra3105_01005.

## Leucine biosynthesis, 2-oxoisovalerate => 2-oxoisocaproate (module M00432, complete in this genome)
1) 3-Methyl-2-oxobutanoic acid + Acetyl-CoA => alpha-Isopropylmalate. alpha-Isopropylmalate + CoA <=> Acetyl-CoA + 3-Methyl-2-oxobutanoic acid + H2O (R01213, EC 2.3.3.13). Catalysed by 2-isopropylmalate synthase: leuA (Bra3105_01775).
2) alpha-Isopropylmalate <=> (2R,3S)-3-Isopropylmalate. alpha-Isopropylmalate <=> 2-Isopropylmaleate + H2O (R03968, EC 4.2.1.33). Catalysed by 3-isopropylmalate/(R)-2-methylmalate dehydratase large subunit: leuC (Bra3105_01160); 3-isopropylmalate/(R)-2-methylmalate dehydratase small subunit: leuD (Bra3105_01165). Then: (2R,3S)-3-Isopropylmalate <=> 2-Isopropylmaleate + H2O (R04001, EC 4.2.1.33). Catalysed by 3-isopropylmalate/(R)-2-methylmalate dehydratase large subunit: leuC; 3-isopropylmalate/(R)-2-methylmalate dehydratase small subunit: leuD.
3) (2R,3S)-3-Isopropylmalate => 4-Methyl-2-oxopentanoate. (2R,3S)-3-Isopropylmalate + NAD+ <=> (2S)-2-Isopropyl-3-oxosuccinate + NADH + H+ (R04426, EC 1.1.1.85). Catalysed by 3-isopropylmalate dehydrogenase: Bra3105_01000. Then: 4-Methyl-2-oxopentanoate + CO2 <=> (2S)-2-Isopropyl-3-oxosuccinate (R01652). Non-enzymatic.

## Isoleucine biosynthesis, pyruvate => 2-oxobutanoate (module M00535, partly present)
1) Pyruvate => (R)-2-Methylmalate. Reaction R07399. No gene is listed for this step.
2) (R)-2-Methylmalate => 2-Methylmaleate. (R)-2-Methylmalate <=> 2-Methylmaleate + H2O (R03896, EC 4.2.1.35). Catalysed by 3-isopropylmalate/(R)-2-methylmalate dehydratase large subunit: leuC; 3-isopropylmalate/(R)-2-methylmalate dehydratase small subunit: leuD.
3) 2-Methylmaleate => D-erythro-3-Methylmalate. 2-Methylmaleate + H2O <=> D-erythro-3-Methylmalate (R03898, EC 4.2.1.35). Catalysed by 3-isopropylmalate/(R)-2-methylmalate dehydratase large subunit: leuC; 3-isopropylmalate/(R)-2-methylmalate dehydratase small subunit: leuD.
4) D-erythro-3-Methylmalate => 2-Oxobutanoate. 2-Oxobutanoate + CO2 + NADH + H+ <=> D-erythro-3-Methylmalate + NAD+ (R00994, EC 1.1.1.85). Catalysed by 3-isopropylmalate dehydrogenase: Bra3105_01000.

## Further reactions
- L-Threonine => 2-Oxobutanoate. L-Threonine <=> 2-Oxobutanoate + Ammonia (R00996, EC 4.3.1.19). Catalysed by threonine dehydratase: Bra3105_05740.
- 3-Methyl-2-oxobutanoic acid <=> L-Valine. L-Valine + Pyruvate <=> 3-Methyl-2-oxobutanoic acid + L-Alanine (R01215, EC 2.6.1.66). Catalysed by alanine-synthesizing transaminase: Bra3105_07880.
- L-Leucine <=> 4-Methyl-2-oxopentanoate. L-Leucine + 2-Oxoglutarate <=> 4-Methyl-2-oxopentanoate + L-Glutamate (R01090, EC 2.6.1.42). Catalysed by branched-chain amino acid aminotransferase: Bra3105_01005.

## Modules complete in this genome
- Valine/isoleucine biosynthesis, pyruvate => valine / 2-oxobutanoate => isoleucine (M00019)
- Isoleucine biosynthesis, threonine => 2-oxobutanoate => isoleucine (M00570)
- Leucine biosynthesis, 2-oxoisovalerate => 2-oxoisocaproate (M00432)
